Folate biosynthesis - Yersinia alsatica
KEGG pathway yas00790
Organism: Yersinia alsatica (Prokaryotes > Bacteria > Enterobacteria > Yersinia)
The steps and any description are KEGG's general ones. This genome's genes are matched to them by orthology.
Class: Metabolism > Metabolism of cofactors and vitamins

## Tetrahydrofolate biosynthesis, GTP => THF (module M00126, complete in this genome)
(1) GTP => Formamidopyrimidine nucleoside triphosphate. GTP + H2O <=> Formamidopyrimidine nucleoside triphosphate (R00428, EC 3.5.4.16). Catalysed by GTP cyclohydrolase IA: folE (N0H69_17600).
(2) Formamidopyrimidine nucleoside triphosphate => 2,5-Diaminopyrimidine nucleoside triphosphate. Formamidopyrimidine nucleoside triphosphate + H2O <=> 2,5-Diaminopyrimidine nucleoside triphosphate + Formate (R05046, EC 3.5.4.16). Catalysed by GTP cyclohydrolase IA: folE.
(3) 2,5-Diaminopyrimidine nucleoside triphosphate <=> 2,5-Diamino-6-(5'-triphosphoryl-3',4'-trihydroxy-2'-oxopentyl)-amino-4-oxopyrimidine (R05048, EC 3.5.4.16). Catalysed by GTP cyclohydrolase IA: folE.
(4) 2,5-Diamino-6-(5'-triphosphoryl-3',4'-trihydroxy-2'-oxopentyl)-amino-4-oxopyrimidine => 7,8-Dihydroneopterin 3'-triphosphate. 7,8-Dihydroneopterin 3'-triphosphate + H2O <=> 2,5-Diamino-6-(5'-triphosphoryl-3',4'-trihydroxy-2'-oxopentyl)-amino-4-oxopyrimidine (R04639, EC 3.5.4.16). Catalysed by GTP cyclohydrolase IA: folE.
(5) 7,8-Dihydroneopterin 3'-triphosphate => Dihydroneopterin phosphate. 7,8-Dihydroneopterin 3'-triphosphate + H2O <=> Dihydroneopterin phosphate + Diphosphate (R04638, EC 3.6.1.67). Catalysed by dihydroneopterin triphosphate diphosphatase: nudB (N0H69_15190).
(6) Dihydroneopterin phosphate => 7,8-Dihydroneopterin. Reaction R04621. No gene is listed for this step.
* Alternative to steps 5-6: 7,8-Dihydroneopterin 3'-triphosphate => 7,8-Dihydroneopterin. 7,8-Dihydroneopterin 3'-triphosphate + 3 H2O <=> 7,8-Dihydroneopterin + 3 Orthophosphate (R04620, EC 3.1.3.1). Catalysed by alkaline phosphatase: phoA (N0H69_13950).
(7) 7,8-Dihydroneopterin => 6-(Hydroxymethyl)-7,8-dihydropterin. 7,8-Dihydroneopterin <=> Glycolaldehyde + 6-(Hydroxymethyl)-7,8-dihydropterin (R03504, EC 4.1.2.25). Catalysed by 7,8-dihydroneopterin aldolase/epimerase/oxygenase: folB (N0H69_06025).
(8) 6-(Hydroxymethyl)-7,8-dihydropterin => 6-Hydroxymethyl-7,8-dihydropterin diphosphate. ATP + 6-(Hydroxymethyl)-7,8-dihydropterin <=> AMP + 6-Hydroxymethyl-7,8-dihydropterin diphosphate (R03503, EC 2.7.6.3). Catalysed by 2-amino-4-hydroxy-6-hydroxymethyldihydropteridine diphosphokinase: folK (N0H69_03855).
(9) From the product of step 7: 6-(Hydroxymethyl)-7,8-dihydropterin => Dihydropteroate. 6-(Hydroxymethyl)-7,8-dihydropterin + 4-Aminobenzoate <=> Dihydropteroate + H2O (R03066, EC 2.5.1.15). Catalysed by dihydropteroate synthase: folP (N0H69_02265).
(10) From the product of step 8: 6-Hydroxymethyl-7,8-dihydropterin diphosphate => Dihydropteroate. 6-Hydroxymethyl-7,8-dihydropterin diphosphate + 4-Aminobenzoate <=> Diphosphate + Dihydropteroate (R03067, EC 2.5.1.15). Catalysed by dihydropteroate synthase: folP.
(11) Dihydropteroate => Dihydrofolate. ATP + Dihydropteroate + L-Glutamate <=> ADP + Orthophosphate + Dihydrofolate (R02237, EC 6.3.2.12, 6.3.2.17). Catalysed by dihydrofolate synthase / folylpolyglutamate synthase: folC (N0H69_10080).
(12) Dihydrofolate <=> Tetrahydrofolate. Tetrahydrofolate + NAD+ <=> Dihydrofolate + NADH + H+ (R00936, EC 1.5.1.3). Catalysed by dihydrofolate reductase: folA (N0H69_03410). Alternatively: Tetrahydrofolate + NADP+ <=> Dihydrofolate + NADPH + H+ (R00939, EC 1.5.1.3). Catalysed by dihydrofolate reductase: folA.

## PreQ1 biosynthesis, GTP => 7-Aminomethyl-7-deazaguanine (module M00988, complete in this genome)
(1) GTP => Formamidopyrimidine nucleoside triphosphate. Reaction R00428 (folE), as in step 1 of module M00126.
(2) Formamidopyrimidine nucleoside triphosphate => 2,5-Diaminopyrimidine nucleoside triphosphate. Reaction R05046 (folE), as in step 2 of module M00126.
(3) 2,5-Diaminopyrimidine nucleoside triphosphate => 2,5-Diamino-6-(5'-triphosphoryl-3',4'-trihydroxy-2'-oxopentyl)-amino-4-oxopyrimidine. Reaction R05048 (folE), as in step 3 of module M00126.
(4) 2,5-Diamino-6-(5'-triphosphoryl-3',4'-trihydroxy-2'-oxopentyl)-amino-4-oxopyrimidine => 7,8-Dihydroneopterin 3'-triphosphate. Reaction R04639 (folE), as in step 4 of module M00126.
(5) 7,8-Dihydroneopterin 3'-triphosphate => 6-Carboxy-5,6,7,8-tetrahydropterin. 7,8-Dihydroneopterin 3'-triphosphate + H2O <=> 6-Carboxy-5,6,7,8-tetrahydropterin + Acetaldehyde + Triphosphate (R09959, EC 4.1.2.50). Catalysed by 6-pyruvoyltetrahydropterin/6-carboxytetrahydropterin synthase: queD (N0H69_04005).
(6) 6-Carboxy-5,6,7,8-tetrahydropterin => 7-Carboxy-7-carbaguanine. 6-Carboxy-5,6,7,8-tetrahydropterin <=> 7-Carboxy-7-carbaguanine + Ammonia (R10002, EC 4.3.99.3). Catalysed by 7-carboxy-7-deazaguanine synthase: queE (N0H69_04000).
(7) 7-Carboxy-7-carbaguanine => 7-Cyano-7-carbaguanine. 2 ATP + Ammonia + 7-Carboxy-7-carbaguanine <=> 2 AMP + 2 Diphosphate + 7-Cyano-7-carbaguanine (R09978, EC 6.3.4.20). Catalysed by 7-cyano-7-deazaguanine synthase: queC (N0H69_19690).
(8) 7-Cyano-7-carbaguanine => 7-Aminomethyl-7-carbaguanine. 7-Aminomethyl-7-carbaguanine + 2 NADP+ <=> 7-Cyano-7-carbaguanine + 2 NADPH + 2 H+ (R07605, EC 1.7.1.13). Catalysed by 7-cyano-7-deazaguanine reductase: queF (N0H69_07805).

## Molybdenum cofactor biosynthesis, GTP => molybdenum cofactor (module M00880, complete in this genome)
(1) GTP => (8S)-3',8-Cyclo-7,8-dihydroguanosine 5'-triphosphate. GTP + S-Adenosyl-L-methionine + Reduced acceptor <=> (8S)-3',8-Cyclo-7,8-dihydroguanosine 5'-triphosphate + 5'-Deoxyadenosine + L-Methionine + Acceptor (R09394, EC 4.1.99.22). Catalysed by GTP 3',8-cyclase: moaA (N0H69_18015).
(2) (8S)-3',8-Cyclo-7,8-dihydroguanosine 5'-triphosphate => Precursor Z. (8S)-3',8-Cyclo-7,8-dihydroguanosine 5'-triphosphate + H2O <=> Precursor Z + Diphosphate (R11372, EC 4.6.1.17). Catalysed by cyclic pyranopterin monophosphate synthase: moaC (N0H69_18010).
(3) Precursor Z => Molybdopterin. Precursor Z + 2 Thiocarboxy-[sulfur-carrier protein] <=> Molybdopterin + 2 Sulfur-carrier protein (R09395, EC 2.8.1.12). Catalysed by molybdopterin synthase catalytic subunit: moaE (N0H69_18000).
(4) Molybdopterin => Adenylated molybdopterin. ATP + Molybdopterin <=> Diphosphate + Adenylated molybdopterin (R09726, EC 2.7.7.75). Catalysed by molybdopterin adenylyltransferase: mog (N0H69_03310).
(5) Adenylated molybdopterin => Molybdoenzyme molybdenum cofactor. Adenylated molybdopterin + Molybdate <=> Molybdoenzyme molybdenum cofactor + AMP + H2O (R09735, EC 2.10.1.1). Catalysed by molybdopterin molybdotransferase: moeA (N0H69_17660).

## Further reactions
* GTP => 2,5-Diamino-6-(5-phospho-D-ribosylamino)pyrimidin-4(3H)-one. GTP + 4 H2O <=> Formate + 2,5-Diamino-6-(5-phospho-D-ribosylamino)pyrimidin-4(3H)-one + 2 Orthophosphate (R00425, EC 3.5.4.25). Catalysed by GTP cyclohydrolase II: ribA (N0H69_14565).
* 7,8-Dihydroneopterin 3'-triphosphate => 6-Pyruvoyltetrahydropterin. 7,8-Dihydroneopterin 3'-triphosphate <=> 6-Pyruvoyltetrahydropterin + Triphosphate (R04286, EC 4.2.3.12). Catalysed by 6-pyruvoyltetrahydropterin/6-carboxytetrahydropterin synthase: queD.
* 7,8-Dihydroneopterin => 7,8-Dihydroxanthopterin. 7,8-Dihydroneopterin + Oxygen <=> 7,8-Dihydroxanthopterin + Formate + Glycolaldehyde (R11037, EC 1.13.11.81). Catalysed by 7,8-dihydroneopterin aldolase/epimerase/oxygenase: folB.
* 7,8-Dihydroneopterin <=> 7,8-Dihydromonapterin (R11073, EC 5.1.99.8). Catalysed by 7,8-dihydroneopterin aldolase/epimerase/oxygenase: folB.
* 4-(beta-D-Ribofuranosyl)aniline 5'-phosphate + 6-Hydroxymethyl-7,8-dihydropterin diphosphate => N-[(7,8-Dihydropterin-6-yl)methyl]-4-(beta-D-ribofuranosyl)aniline 5'-phosphate. 6-Hydroxymethyl-7,8-dihydropterin diphosphate + 4-(beta-D-Ribofuranosyl)aniline 5'-phosphate <=> N-[(7,8-Dihydropterin-6-yl)methyl]-4-(beta-D-ribofuranosyl)aniline 5'-phosphate + Diphosphate (R10339, EC 2.5.1.105). Catalysed by 7,8-dihydropterin-6-yl-methyl-4-(beta-D-ribofuranosyl)aminobenzene 5'-phosphate synthase: N0H69_21680.
* Dihydrofolate <=> Folate. Dihydrofolate + NAD+ <=> Folate + NADH + H+ (R02235, EC 1.5.1.3). Catalysed by dihydrofolate reductase: folA.
* Folate => Tetrahydrofolate. Tetrahydrofolate + 2 NAD+ <=> Folate + 2 NADH + 2 H+ (R00937, EC 1.5.1.3). Catalysed by dihydrofolate reductase: folA.
* Tetrahydrofolate <=> THF-L-glutamate. ATP + Tetrahydrofolate + L-Glutamate <=> ADP + Orthophosphate + THF-L-glutamate (R00942, EC 6.3.2.17). Catalysed by dihydrofolate synthase / folylpolyglutamate synthase: folC.
* Folate => Tetrahydrofolate. Tetrahydrofolate + 2 NADP+ <=> Folate + 2 NADPH + 2 H+ (R00940, EC 1.5.1.3). Catalysed by dihydrofolate reductase: folA.
* Dihydrofolate <=> Folate. Dihydrofolate + NADP+ <=> Folate + NADPH + H+ (R02236, EC 1.5.1.3). Catalysed by dihydrofolate reductase: folA.
* 7,8-Dihydrobiopterin => Tetrahydrobiopterin. Tetrahydrobiopterin + NADP+ <=> 7,8-Dihydrobiopterin + NADPH + H+ (R11765, EC 1.5.1.3). Catalysed by dihydrofolate reductase: folA.
* Molybdoenzyme molybdenum cofactor => Guanylyl molybdenum cofactor. Molybdoenzyme molybdenum cofactor + GTP <=> Guanylyl molybdenum cofactor + Diphosphate (R11581, EC 2.7.7.77). Catalysed by molybdenum cofactor guanylyltransferase: mobA (N0H69_21860).
* Chorismate => 4-Amino-4-deoxychorismate. Chorismate + L-Glutamine <=> 4-Amino-4-deoxychorismate + L-Glutamate (R01716, EC 2.6.1.85). Catalysed by para-aminobenzoate synthetase component II: N0H69_01080; para-aminobenzoate synthetase component I: pabB (N0H69_12355).
* 4-Amino-4-deoxychorismate => 4-Aminobenzoate. 4-Amino-4-deoxychorismate <=> 4-Aminobenzoate + Pyruvate (R05553, EC 4.1.3.38). Catalysed by 4-amino-4-deoxychorismate lyase: pabC (N0H69_11890).
* THF-polyglutamate <=> THF-polyglutamate. ATP + THF-polyglutamate(n) + L-Glutamate <=> ADP + Orthophosphate + THF-polyglutamate(n+1) (R04241, EC 6.3.2.17). Catalysed by dihydrofolate synthase / folylpolyglutamate synthase: folC.

## Modules complete in this genome
* Tetrahydrofolate biosynthesis, GTP => THF (M00126)
* Molybdenum cofactor biosynthesis, GTP => molybdenum cofactor (M00880)
* PreQ1 biosynthesis, GTP => 7-Aminomethyl-7-deazaguanine (M00988)
